# Methane metabolism - Bibersteinia trehalosi USDA-ARS-USMARC-189
KEGG pathway btrh00680
Organism: Bibersteinia trehalosi USDA-ARS-USMARC-189 (Prokaryotes > Bacteria > other Gammaproteobacteria > Bibersteinia)
Genes are placed on KEGG's reference pathway by orthology. The organism may not use every step.
Class: Metabolism > Energy metabolism

Methane is metabolized principally by methanotrophs and methanogens in the global carbon cycle. Methanotrophs consume methane as the only source of carbon, while methanogens produce methane as a metabolic byproduct. Methylotrophs, which are microorganisms that can obtain energy for growth by oxidizing one-carbon compounds, such as methanol and methane, are situated between methanotrophs and methanogens. Methanogens can obtain energy for growth by converting a limited number of substrates to methane under anaerobic conditions. Three types of methanogenic pathways are known: CO2 to methane, methanol to methane, and acetate to methane. Methanogens use 2-mercaptoethanesulfonate (CoM; coenzyme M) as the terminal methyl carrier in methanogenesis and have four enzymes for CoM biosynthesis. Coenzyme B-Coenzyme M heterodisulfide reductase (Hdr), requiring for the final reaction steps of methanogenic pathway, is divided into two types: cytoplasmic HdrABC in most methanogens and membrane-bound HdrED in Methanosarcina species. In methanotrophs and methyltrophs methane is oxidized to form formaldehyde, which is at the diverging point for further oxidation to CO2 for energy source and assimilation for biosynthesis. There are three pathways that convert formaldehyde to C2 or C3 compounds: serine pathway, ribulose monophosphate pathway, and xylulose monophosphate pathway. The first two pathways are found in prokaryotes and the third is found in yeast. As a special case of methylotrophs, various amines can be used as carbon sources in trimethylamine metabolism.

Serine biosynthesis, glycerate-3P => serine (module M00020, complete in this genome)
1) 3-Phospho-D-glycerate => 3-Phosphonooxypyruvate. 3-Phospho-D-glycerate + NAD+ <=> 3-Phosphonooxypyruvate + NADH + H+ (R01513, EC 1.1.1.95). Catalysed by D-3-phosphoglycerate dehydrogenase / 2-oxoglutarate reductase: F543_20010.
2) 3-Phosphonooxypyruvate => O-Phospho-L-serine. O-Phospho-L-serine + 2-Oxoglutarate <=> 3-Phosphonooxypyruvate + L-Glutamate (R04173, EC 2.6.1.52). Catalysed by phosphoserine aminotransferase: F543_12480.
3) O-Phospho-L-serine => L-Serine. O-Phospho-L-serine + H2O <=> L-Serine + Orthophosphate (R00582, EC 3.1.3.3). Catalysed by phosphoserine phosphatase: F543_4630.

Formaldehyde assimilation, serine pathway (module M00346, partly present)
1) Glycine => L-Serine. 5,10-Methylenetetrahydrofolate + Glycine + H2O <=> Tetrahydrofolate + L-Serine (R00945, EC 2.1.2.1). Catalysed by glycine hydroxymethyltransferase: F543_10990.
2) L-Serine => Hydroxypyruvate. Reaction R00588. No gene is listed for this step.
3) Hydroxypyruvate => D-Glycerate. D-Glycerate + NAD+ <=> Hydroxypyruvate + NADH + H+ (R01388, EC 1.1.1.29). Catalysed by glycerate dehydrogenase: F543_6950.
4) D-Glycerate => 2-Phospho-D-glycerate. Reaction R08572. No gene is listed for this step.
5) 2-Phospho-D-glycerate <=> Phosphoenolpyruvate. 2-Phospho-D-glycerate <=> Phosphoenolpyruvate + H2O (R00658, EC 4.2.1.11). Catalysed by enolase 1/2/3: F543_8420.
6) Phosphoenolpyruvate => Oxaloacetate. Orthophosphate + Oxaloacetate <=> H2O + Phosphoenolpyruvate + CO2 (R00345, EC 4.1.1.31). Catalysed by phosphoenolpyruvate carboxylase: F543_10020.
7) Oxaloacetate => (S)-Malate. (S)-Malate + NAD+ <=> Oxaloacetate + NADH + H+ (R00342, EC 1.1.1.37). Catalysed by malate dehydrogenase: F543_17010.
8) (S)-Malate => L-Malyl-CoA. Reaction R01256. No gene is listed for this step.
9) L-Malyl-CoA => Glyoxylate. Reaction R00473. No gene is listed for this step.
10) Glyoxylate => Glycine. Reaction R00588. No gene is listed for this step.

Formaldehyde assimilation, xylulose monophosphate pathway (module M00344, partly present)
1) Formaldehyde => Glycerone. Reaction R01440. No gene is listed for this step.
2) Glycerone => Glycerone phosphate. Reaction R01011. No gene is listed for this step.
3) Glycerone phosphate <=> D-Fructose 1,6-bisphosphate. D-Fructose 1,6-bisphosphate <=> Glycerone phosphate + D-Glyceraldehyde 3-phosphate (R01068, EC 4.1.2.13). Catalysed by fructose-bisphosphate aldolase, class II: F543_16080.
4) D-Fructose 1,6-bisphosphate => D-Fructose 6-phosphate. D-Fructose 1,6-bisphosphate + H2O <=> D-Fructose 6-phosphate + Orthophosphate (R00762, EC 3.1.3.11). Catalysed by fructose-1,6-bisphosphatase II: F543_11160; fructose-1,6-bisphosphatase I: F543_18600.

Further reactions
  Acetate <=> Acetyl phosphate. ATP + Acetate <=> ADP + Acetyl phosphate (R00315, EC 2.7.2.1). Catalysed by acetate kinase: F543_12300.
  Acetyl phosphate <=> Acetyl-CoA. Acetyl-CoA + Orthophosphate <=> CoA + Acetyl phosphate (R00230, EC 2.3.1.8). Catalysed by phosphate acetyltransferase: F543_12310.
  (2R)-3-Sulfolactate => 3-Sulfopyruvate. (2R)-3-Sulfolactate + NAD+ <=> 3-Sulfopyruvate + NADH + H+ (R07136, EC 1.1.1.37). Catalysed by malate dehydrogenase: F543_17010.
  D-Fructose 6-phosphate => D-Fructose 1,6-bisphosphate. ATP + D-Fructose 6-phosphate <=> ADP + D-Fructose 1,6-bisphosphate (R00756, EC 2.7.1.11). Catalysed by 6-phosphofructokinase 1: F543_15600.
  L-Serine => 5,10-Methylenetetrahydromethanopterin. L-Serine + 5,6,7,8-Tetrahydromethanopterin <=> 5,10-Methylenetetrahydromethanopterin + Glycine + H2O (R09099, EC 2.1.2.1). Catalysed by glycine hydroxymethyltransferase: F543_10990.
  2-Phospho-D-glycerate <=> 3-Phospho-D-glycerate (R01518, EC 5.4.2.11). Catalysed by 2,3-bisphosphoglycerate-dependent phosphoglycerate mutase: F543_14510.
  Formate => CO2. Formate + NAD+ <=> H+ + CO2 + NADH (R00519, EC 1.17.1.9). Catalysed by formate dehydrogenase major subunit: F543_13020, F543_13030; formate dehydrogenase iron-sulfur subunit: F543_13040; formate dehydrogenase subunit gamma: F543_13050.
  Trimethylamine N-oxide => Trimethylamine. Trimethylamine + 2 Ferricytochrome c + H2O <=> Trimethylamine N-oxide + 2 Ferrocytochrome c + 2 H+ (R02560, EC 1.7.2.3). Catalysed by trimethylamine-N-oxide reductase (cytochrome c): F543_10370, F543_11830.

Other genes on the map
  F543_11790: Cytochrome c-type protein TorY [K07821]

Compounds on the reference map, across all species
CO2; Pyruvate; Acetyl-CoA; Acetate; Oxaloacetate; Glycine; Glyoxylate; Formate; L-Serine; Formaldehyde; Phosphoenolpyruvate; L-Tyrosine; D-Fructose 6-phosphate; Tetrahydrofolate; Glycerone phosphate; D-Glyceraldehyde 3-phosphate; Methanol; 5,10-Methylenetetrahydrofolate; (S)-Malate; Hydroxypyruvate; Glycerone; 3-Phospho-D-glycerate; D-Ribulose 5-phosphate; Methylamine; Acetyl phosphate; D-Xylulose 5-phosphate; CO; D-Glycerate; 2-Oxoadipate; D-Fructose 1,6-bisphosphate; Tyramine; Dimethylamine; Trimethylamine; Sulfoacetaldehyde; 2-Phospho-D-glycerate; Methanofuran; Coenzyme F420; Formylmethanofuran; O-Phospho-L-serine; S-Formylglutathione; N-Methyl-L-glutamate; Reduced coenzyme F420; Trimethylamine N-oxide; 5,6,7,8-Tetrahydromethanopterin; 5-Formyl-5,6,7,8-tetrahydromethanopterin; Methane; 3-Phosphonooxypyruvate; Coenzyme M; 2-(Methylthio)ethanesulfonate; 5,10-Methenyltetrahydromethanopterin; L-Malyl-CoA; 5,10-Methylenetetrahydromethanopterin; 5-Methyl-5,6,7,8-tetrahydromethanopterin; Coenzyme B; 5-Amino-6-(1-D-ribitylamino)uracil; Coenzyme M 7-mercaptoheptanoylthreonine-phosphate heterodisulfide; 3-Sulfopyruvate; D-arabino-Hex-3-ulose 6-phosphate; (2R)-O-Phospho-3-sulfolactate; (2R)-3-Sulfolactate; S-(Hydroxymethyl)glutathione; (R)-(Homo)2-citrate; 2-Oxopimelate; 2-Oxosuberate; 7-Oxoheptanoic acid; 7-Mercaptoheptanoic acid; 7-Mercaptoheptanoylthreonine; (-)-threo-Iso(homo)2-citrate; (R)-(Homo)3-citrate; (-)-threo-Iso(homo)3-citrate; 5-Methyl-H4SPT; Tetrahydrosarcinapterin; Coenzyme F420-3; Coenzyme F420-1; Coenzyme F420-0; 7,8-Didemethyl-8-hydroxy-5-deazariboflavin; (2S)-Lactyl-2-diphospho-5'-guanosine; (2S)-2-Phospholactate; cis-(Homo)2-aconitate; cis-(Homo)3-aconitate; gamma-Glutamyltyramine; (5-Formylfuran-3-yl)methyl phosphate; [5-(Aminomethyl)furan-3-yl]methyl phosphate; [5-(Aminomethyl)furan-3-yl]methyl diphosphate; (4-{4-[2-(gamma-L-Glutamylamino)ethyl]phenoxymethyl}furan-2-yl)methanamine; 5-Amino-5-(4-hydroxybenzyl)-6-(D-ribitylimino)-5,6-dihydrouracil; Dehydro coenzyme F420-0; Enolpyruvoyl-2-diphospho-5'-guanosine

Modules complete in this genome
  Serine biosynthesis, glycerate-3P => serine (M00020)

Related pathways
  Glycolysis / Gluconeogenesis; Pentose phosphate pathway; Glycine, serine and threonine metabolism; Lysine biosynthesis; Glyoxylate and dicarboxylate metabolism; Other carbon fixation pathways; Riboflavin metabolism; Folate biosynthesis; Nitrogen metabolism; Sulfur metabolism
